Gut microbiome atlas model msp_1374: Amino sugar and nucleotide sugar metabolism
Organism: unclassified Clostridiales 2 (metagenomic species pangenome msp_1374)
8 reactions.
The model file names no subsystems; reactions are grouped by the subsystem or pathway that their identifiers have in BiGG, VMH, KEGG or MetaCyc, so a group may be only a fragment of its pathway.

- H2O + Chitobiose => 2 N-Acetyl-D-glucosamine in the cytosol. Hexosaminidase (EC 3.2.1.52), no gene assigned.
- D-Glucosamine1-phosphate <=> D-Glucosamine phosphate in the cytosol. D-Glucosamine 1-phosphate 1,6-phosphomutase (EC 5.4.2.10, 5.4.2.2), no gene assigned.
- H2O + D-Glucosamine phosphate <=> NH3 + D-fructose-6-phosphate in the cytosol. D-Glucosamine-6-phosphate ketol-isomerase(deaminating) (EC 3.5.99.6), no gene assigned.
- Acetyl-CoA + D-Glucosamine1-phosphate => CoA + H+ + N-Acetyl-D-glucosamine1-phosphate in the cytosol. Acetyl-CoA:D-glucosamine-1-phosphate N-acetyltransferase (EC 2.3.1.157, 2.3.1.4), no gene assigned.
- UTP + N-Acetyl-D-glucosamine1-phosphate <=> PPi + UDP-N-acetylglucosamine in the cytosol. UTP:N-acetyl-alpha-D-glucosamine-1-phosphate uridylyltransferase (EC 2.7.7.23), no gene assigned.
- UDP-N-acetylglucosamine + Phosphoenolpyruvate <=> Phosphate + H+ + UDP-N-acetylglucosamine enolpyruvate in the cytosol. Phosphoenolpyruvate:UDP-N-acetyl-D-glucosamine (EC 2.5.1.7), no gene assigned.
- NADH + H+ + UDP-N-acetylglucosamine enolpyruvate => NAD + UDP-MurNAc in the cytosol. UDP-N-acetylmuramate:NADP+ oxidoreductase (EC 1.1.1.158), no gene assigned.
- NADPH + H+ + UDP-N-acetylglucosamine enolpyruvate => NADP + UDP-MurNAc in the cytosol. UDP-N-acetylmuramate:NADP+ oxidoreductase (EC 1.1.1.158), no gene assigned.